(R)-mevalonate biosynthesis in Fusarium duplospermum

Class: Metabolic intermediate biosynthesis. Proteins placed by automatic annotation (unreviewed entries).

Sub-pathway: (R)-mevalonate from acetyl-CoA
Step 3 of 3: hydroxymethylglutaryl-CoA reductase (NADPH) (EC 1.1.1.34). Genes: CEP54_009968 (A0A428PMT2)
  (R)-mevalonate + 2 NADP(+) + CoA = (3S)-3-hydroxy-3-methylglutaryl-CoA + 2 NADPH + 2 H(+) [RHEA:15989]
